Pentose and glucuronate interconversions - Candidatus Electrothrix scaldis
KEGG pathway esd00040
Organism: Candidatus Electrothrix scaldis (Prokaryotes > Bacteria > Thermodesulfobacteriota > Electrothrix)
The steps and any description are KEGG's general ones. This genome's genes are matched to them by orthology.
Class: Metabolism > Carbohydrate metabolism

Reactions:
  UDP-glucose <=> UDP-glucuronate. UDP-glucose + H2O + 2 NAD+ <=> UDP-glucuronate + 2 NADH + 2 H+ (R00286, EC 1.1.1.22). Catalysed by UDPglucose 6-dehydrogenase: SD837_03750.
  D-Glucuronate <=> L-Gulonate. L-Gulonate + NADP+ <=> D-Glucuronate + NADPH + H+ (R01481, EC 1.1.1.2). Catalysed by alcohol dehydrogenase (NADP+): SD837_18400.
  D-Glucose 1-phosphate => UDP-glucose. UTP + D-Glucose 1-phosphate <=> Diphosphate + UDP-glucose (R00289, EC 2.7.7.9). Catalysed by UTP--glucose-1-phosphate uridylyltransferase: galU (SD837_09645).
  D-Ribulose 5-phosphate <=> D-Xylulose 5-phosphate (R01529, EC 5.1.3.1). Catalysed by ribulose-phosphate 3-epimerase: rpe (SD837_01440).
